Glutamine biosynthesis in Mycetohabitans rhizoxinica HKI 454

Genome GCF_000198775.1 (Betaproteobacteria); 6 of 6 orthologous groups present.

- GdhA, Glutamate dehydrogenase (COG0334; EC 1.4.1.2;EC 1.4.1.4): RBRH_RS10750 (WP_049786485.1, 439 aa)
  L-glutamate + NAD(+) + H2O = 2-oxoglutarate + NH4(+) + NADH + H(+); L-glutamate + NADP(+) + H2O = 2-oxoglutarate + NH4(+) + NADPH + H(+)
- GlnA, Glutamine synthetase (COG0174; EC 6.3.1.2): RBRH_RS08410 (WP_041753690.1, 471 aa)
  L-glutamate + NH4(+) + ATP = L-glutamine + ADP + phosphate + H(+)
- GltB1, Glutamate synthase domain 1 (COG0067; EC 1.4.1.13): RBRH_RS04655 (WP_013434839.1, 1575 aa)
  2 L-glutamate + NADP(+) = L-glutamine + 2-oxoglutarate + NADPH + H(+)
- GltB2, Glutamate synthase domain 2 (COG0069; EC 1.4.1.13): RBRH_RS04655 (WP_013434839.1, 1575 aa)
  2 L-glutamate + NADP(+) = L-glutamine + 2-oxoglutarate + NADPH + H(+)
- GltB3, Glutamate synthase domain 3 (COG0070; EC 1.4.1.13): RBRH_RS04655 (WP_013434839.1, 1575 aa)
  2 L-glutamate + NADP(+) = L-glutamine + 2-oxoglutarate + NADPH + H(+)
- GltD, NADPH-dependent glutamate synthase small chain (COG0493; EC 1.4.1.13): RBRH_RS04660 (WP_013434840.1, 488 aa), RBRH_RS13175 (WP_041754714.1, 466 aa)
  2 L-glutamate + NADP(+) = L-glutamine + 2-oxoglutarate + NADPH + H(+)
